7,8-dihydroneopterin triphosphate biosynthesis in Homoserinimonas aerilata

Class: Cofactor biosynthesis. Proteins placed by automatic annotation (unreviewed entries).

Sub-pathway: 7,8-dihydroneopterin triphosphate from GTP
Step 1 of 1: GTP cyclohydrolase I (EC 3.5.4.16). Genes: folE (FB562_2573, A0A542Y1M6)
  GTP + H2O = 7,8-dihydroneopterin 3'-triphosphate + formate + H(+) [RHEA:17473]
